A KEGG organism pathway
Organism: Streptomyces cyaneogriseus (Prokaryotes > Bacteria > Actinomycetota > Streptomyces)
The steps and any description are KEGG's general ones. This genome's genes are matched to them by orthology.

Reactions:
* Squalene <=> Diploptene (R07322, EC 5.4.99.17). Catalysed by squalene-hopene/tetraprenyl-beta-curcumene cyclase: TU94_29090.
* Squalene => Diplopterol. Squalene + H2O <=> Diplopterol (R07323, EC 4.2.1.129). Catalysed by squalene-hopene/tetraprenyl-beta-curcumene cyclase: TU94_29090.
* trans,trans-Farnesyl diphosphate => Pentalenene. trans,trans-Farnesyl diphosphate <=> Pentalenene + Diphosphate (R02305, EC 4.2.3.7). Catalysed by pentalenene synthase: TU94_27405.
* Pentalenene => Pentalen-13-al. Pentalenene + 4 Reduced ferredoxin + 4 H+ + 2 Oxygen <=> Pentalen-13-al + 4 Oxidized ferredoxin + 3 H2O (R09814, EC 1.14.15.32). Catalysed by pentalenene oxygenase: TU94_27410.
* trans,trans-Farnesyl diphosphate => (1E,4S,5E,7R)-Germacra-1(10),5-dien-11-ol. trans,trans-Farnesyl diphosphate + H2O <=> (1E,4S,5E,7R)-Germacra-1(10),5-dien-11-ol + Diphosphate (R07647, EC 4.2.3.22). Catalysed by germacradienol/geosmin synthase: TU94_25990.
* (1E,4S,5E,7R)-Germacra-1(10),5-dien-11-ol => Geosmin. (1E,4S,5E,7R)-Germacra-1(10),5-dien-11-ol + H2O <=> Geosmin + Acetone (R09487, EC 4.1.99.16). Catalysed by germacradienol/geosmin synthase: TU94_25990.
* trans,trans-Farnesyl diphosphate => (-)-Germacrene D. trans,trans-Farnesyl diphosphate <=> (-)-Germacrene D + Diphosphate (R07648, EC 4.2.3.75). Catalysed by germacradienol/geosmin synthase: TU94_25990.
* trans,trans-Farnesyl diphosphate => (+)-epi-Isozizaene. trans,trans-Farnesyl diphosphate <=> (+)-epi-Isozizaene + Diphosphate (R07830, EC 4.2.3.37). Catalysed by epi-isozizaene synthase: TU94_21765.
* (+)-epi-Isozizaene => (5S)-Albaflavenol. (+)-epi-Isozizaene + 2 Reduced [2Fe-2S] ferredoxin + 2 H+ + Oxygen <=> (5S)-Albaflavenol + 2 Oxidized [2Fe-2S] ferredoxin + H2O (R08851, EC 1.14.15.39). Catalysed by epi-isozizaene 5-monooxygenase / beta-farnesene synthase: TU94_21770.
* (5S)-Albaflavenol => Albaflavenone. (5S)-Albaflavenol + 2 Reduced [2Fe-2S] ferredoxin + 2 H+ + Oxygen <=> Albaflavenone + 2 Oxidized [2Fe-2S] ferredoxin + 2 H2O (R08852, EC 1.14.15.39). Catalysed by epi-isozizaene 5-monooxygenase / beta-farnesene synthase: TU94_21770.
* (5S)-Albaflavenol => Albaflavenone. (5R)-Albaflavenol + 2 Reduced [2Fe-2S] ferredoxin + 2 H+ + Oxygen <=> Albaflavenone + 2 Oxidized [2Fe-2S] ferredoxin + 2 H2O (R08854, EC 1.14.15.39). Catalysed by epi-isozizaene 5-monooxygenase / beta-farnesene synthase: TU94_21770.
* (+)-epi-Isozizaene => (5S)-Albaflavenol. (+)-epi-Isozizaene + 2 Reduced [2Fe-2S] ferredoxin + 2 H+ + Oxygen <=> (5R)-Albaflavenol + 2 Oxidized [2Fe-2S] ferredoxin + H2O (R08853, EC 1.14.15.39). Catalysed by epi-isozizaene 5-monooxygenase / beta-farnesene synthase: TU94_21770.
* trans,trans-Farnesyl diphosphate => beta-Farnesene. trans,trans-Farnesyl diphosphate <=> beta-Farnesene + Diphosphate (R08695, EC 4.2.3.47). Catalysed by epi-isozizaene 5-monooxygenase / beta-farnesene synthase: TU94_21770.

Name of this pathway: Sesquiterpenoid and triterpenoid biosynthesis - Streptomyces cyaneogriseus
KEGG pathway scw00909
Class: Metabolism > Metabolism of terpenoids and polyketides

Sesquiterpenoids (C15 terpenoids) are a group of terpenoids consisting of three isoprene units. They are derive from farnesyl diphosphate (FPP) and can be cyclized to produce various skeletal structures. Sesquiterpenoid biosynthesis begins with the loss of diphosphate from FPP under the action of sesquiterpene synthesis enzymes, generating an allylic cation that is highly susceptible to intramolecular attacks. Cyclization of the farnesyl cation may take place onto either of the remaining double bonds with the result that 6-, 10-, or 11-membered rings may be formed. Many sesquiterpenoids have been isolated from plants, fungi, marine organisms, and Streptomyces species. This map shows a few examples of acyclic and cyclic sesquiterpenoids.
